Atrazine degradation - Cedecea lapagei
KEGG pathway clap00791
Organism: Cedecea lapagei (Prokaryotes > Bacteria > Enterobacteria > Cedecea)
Genes are placed on KEGG's reference pathway by orthology. The organism may not use every step.
Class: Metabolism > Xenobiotics biodegradation and metabolism

Reactions:
  Urea => Urea-1-carboxylate. ATP + Urea + HCO3- <=> ADP + Orthophosphate + Urea-1-carboxylate (R00774, EC 6.3.4.6). Catalysed by urea/guanidine carboxylase: accA1 (NCTC11466_02328).
  Urea-1-carboxylate => CO2. Urea-1-carboxylate + H2O <=> 2 CO2 + 2 Ammonia (R00005, EC 3.5.1.54). Catalysed by allophanate hydrolase: gatA_2 (NCTC11466_02329).
  Biuret => Urea-1-carboxylate. Biuret + H2O <=> Urea-1-carboxylate + Ammonia (R05563, EC 3.5.1.84). Catalysed by biuret amidohydrolase: rutB_1 (NCTC11466_00993).
  ATP + Guanidine + HCO3- <=> ADP + Orthophosphate + Carboxyguanidine (R13626, EC 6.3.4.26). Catalysed by urea/guanidine carboxylase: accA1.
